Organism: Pseudomonas fulva 12-X. Proteins placed by automatic annotation (unreviewed entries).

Sub-pathway: protoheme from protoporphyrin-IX
Step 1 of 1: protoporphyrin ferrochelatase (EC 4.98.1.1); coproporphyrin ferrochelatase (EC 4.99.1.9). Genes: hemH (Psefu_0940, F6AAH3)
  heme b + 2 H(+) = protoporphyrin IX + Fe(2+) [RHEA:22584]
  Fe-coproporphyrin III + 2 H(+) = coproporphyrin III + Fe(2+) [RHEA:49572]

Not placed at a step:
Other members. Genes: Psefu_0403 (F6AGQ7)

Pathway: protoheme biosynthesis (porphyrin-containing compound metabolism) in Pseudomonas fulva 12-X.
